MapMan bin: Lipid metabolism > lipid degradation > fatty acid degradation > glyoxylate cycle > isocitrate lyase
Species: Chlamydomonas reinhardtii
Database: MapMan bin assignment (PLAZA 5.0)
Identifier: 5.7.3.6.3
Parent bin: Lipid metabolism > lipid degradation > fatty acid degradation > glyoxylate cycle

Genes assigned to this bin (1):
- CHLRE_06g282800v5 (uncharacterized protein)
